Gut microbiome atlas model msp_0912: genome-scale metabolic model of unclassified Clostridiales 5 (metagenomic species pangenome msp_0912)
An automatically built model of a metagenomic species pangenome from the Human Gut Microbiome Atlas. It has no gene rules.

The model has 1499 reactions, 1491 metabolites and 0 genes. Metabolites by compartment: cytosol 1342, boundary 148, extracellularC 1.
The model file names no subsystems; reactions are grouped by the subsystem or pathway that their identifiers have in BiGG, VMH, KEGG or MetaCyc, so a group may be only a fragment of its pathway.

Subsystems (reactions, genes):
- Reactions with no subsystem: 438, 0
- Transport: 159, 0
- Exchange and demand reactions: 139, 0
- Purine metabolism: 61, 0
- Pyrimidine metabolism: 47, 0
- Cysteine and methionine metabolism: 31, 0
- Porphyrin and chlorophyll metabolism: 21, 0
- Arginine and proline metabolism: 21, 0
- Amino sugar and nucleotide sugar metabolism: 19, 0
- Glycine, serine and threonine metabolism: 19, 0
- Fatty acid biosynthesis: 19, 0
- Glycolysis / Gluconeogenesis: 18, 0
- Aminoacyl-tRNA biosynthesis: 18, 0
- Starch and sucrose metabolism: 17, 0
- Terpenoid backbone biosynthesis: 16, 0
- Alanine, aspartate and glutamate metabolism: 15, 0
- One carbon pool by folate: 15, 0
- Nicotinate and nicotinamide metabolism: 14, 0
- Pentose and glucuronate interconversions: 14, 0
- Lysine biosynthesis: 14, 0
- Phenylalanine, tyrosine and tryptophan biosynthesis: 14, 0
- Pentose phosphate pathway: 13, 0
- Thiamine metabolism: 12, 0
- Pantothenate and CoA biosynthesis: 11, 0
- Valine, leucine and isoleucine biosynthesis: 11, 0
- Drug metabolism - other enzymes: 11, 0
- Pyruvate metabolism: 10, 0
- Glycerophospholipid metabolism: 10, 0
- Glycerolipid metabolism: 10, 0
- Benzoate degradation: 10, 0
- Phenylalanine metabolism: 9, 0
- Galactose metabolism: 9, 0
- Butanoate metabolism: 9, 0
- Vitamin B6 metabolism: 8, 0
- Citrate cycle (TCA cycle): 8, 0
- Glyoxylate and dicarboxylate metabolism: 8, 0
- Fructose and mannose metabolism: 8, 0
- Tyrosine metabolism: 8, 0
- Peptidoglycan biosynthesis: 8, 0
- Lipopolysaccharide biosynthesis: 7, 0
- Nitrogen metabolism: 6, 0
- Methane metabolism: 6, 0
- Streptomycin biosynthesis: 6, 0
- Primary bile acid biosynthesis: 6, 0
- Selenocompound metabolism: 6, 0
- Riboflavin metabolism: 5, 0
- Taurine and hypotaurine metabolism: 5, 0
- Propanoate metabolism: 5, 0
- Histidine metabolism: 5, 0
- Fatty Acid Degradation: 5, 0
- Sulfur metabolism: 4, 0
- Biotin metabolism: 4, 0
- Inositol phosphate metabolism: 4, 0
- Sphingolipid metabolism: 4, 0
- Retinol metabolism: 4, 0
- Glutathione metabolism: 3, 0
- D-Alanine metabolism: 3, 0
- Synthesis and degradation of ketone bodies: 3, 0
- Lysine degradation: 3, 0
- Carbon fixation in photosynthetic organisms: 3, 0
- Folate biosynthesis: 3, 0
- Valine, leucine and isoleucine degradation: 3, 0
- Ascorbate and aldarate metabolism: 3, 0
- D-Arginine and D-ornithine metabolism: 3, 0
- Chloroalkane and chloroalkene degradation: 3, 0
- alpha-Linolenic acid metabolism: 3, 0
- Nitrotoluene degradation: 3, 0
- Drug metabolism - cytochrome P450: 3, 0
- Tryptophan metabolism: 2, 0
- Ubiquinone and other terpenoid-quinone biosynthesis: 2, 0
- 4-hydroxyphenylacetate degradation: 2, 0
- L-idonate degradation: 2, 0
- C5-Branched dibasic acid metabolism: 2, 0
- Cyanoamino acid metabolism: 2, 0
- D-Glutamine and D-glutamate metabolism: 2, 0
- Tropane, piperidine and pyridine alkaloid biosynthesis: 2, 0
- Aminobenzoate degradation: 2, 0
- Butirosin and neomycin biosynthesis: 2, 0
- Limonene and pinene degradation: 2, 0
- Naphthalene degradation: 2, 0
- Metabolism of xenobiotics by cytochrome P450: 2, 0
- adenosylcobalamin biosynthesis II (aerobic): 2, 0
- Ether lipid metabolism: 2, 0
- Biosynthesis of unsaturated fatty acids: 2, 0
- Lipoic acid metabolism: 2, 0
- (aminomethyl)phosphonate degradation: 1, 0
- pyruvate fermentation to acetate and lactate I: 1, 0
- superoxide radicals degradation: 1, 0
- Carbon fixation pathways in prokaryotes: 1, 0
- beta-Alanine metabolism: 1, 0
- S-methyl-5-thio-alpha-D-ribose 1-phosphate degradation II: 1, 0
- sorbitol biosynthesis II: 1, 0
- glycerol degradation V: 1, 0
- Toluene degradation: 1, 0
- sedoheptulose bisphosphate bypass: 1, 0
- L-lysine biosynthesis I: 1, 0
- glycocholate metabolism (bacteria): 1, 0
- superpathway of seleno-compound metabolism: 1, 0
- Caprolactam degradation: 1, 0
- lactose degradation II: 1, 0
- Phenylpropanoid biosynthesis: 1, 0
- Chlorocyclohexane and chlorobenzene degradation: 1, 0
- Styrene degradation: 1, 0
- poly(ribitol phosphate) wall teichoic acid biosynthesis I (B. subtilis): 1, 0
- acetyl-CoA fermentation to butanoate II: 1, 0
- Biosynthesis of ansamycins: 1, 0
- Biosynthesis of vancomycin group antibiotics: 1, 0
- Carotenoid biosynthesis: 1, 0
- oxalate degradation II: 1, 0
- L-tyrosine degradation IV (to 4-methylphenol): 1, 0
- long-chain fatty acid activation: 1, 0
- N-Glycan biosynthesis: 1, 0
- S-adenosyl-L-methionine cycle I: 1, 0
- Glycosphingolipid biosynthesis - ganglio series: 1, 0
- Penicillin and cephalosporin biosynthesis: 1, 0
- UREA CYCLE: 1, 0
- vancomycin resistance I: 1, 0
- enterobacterial common antigen biosynthesis: 1, 0
- superpathway of cytosolic glycolysis (plants), pyruvate dehydrogenase and TCA cycle: 1, 0
- superpathway of branched chain amino acid biosynthesis: 1, 0
- superpathway of methylglyoxal degradation: 1, 0
- superpathway of phospholipid biosynthesis I (bacteria): 1, 0
- Flavone and flavonol biosynthesis: 1, 0
- sulfide oxidation III (persulfide dioxygenase): 1, 0
- ketogluconate metabolism: 1, 0
- ATP biosynthesis: 1, 0
- L-leucine degradation I: 1, 0

Biomass reaction Biomass_Bacteria: 54.613 H2O + 59.98 ATP + 0.001787 NAD + 4.5e-05 NADH + 0.000335 NADPH + 0.000112 NADP + 0.000168 CoA + 0.01128 NH3 + 0.000223 FAD + 0.000223 Pyridoxal phosphate + 0.000223 S-Adenosyl-L-methionine + 0.000279 Acetyl-CoA + 0.2557 L-Glutamate + 0.000223 Heme + 0.003008 Mn2+ + 0.5953 Glycine + 0.003008 Zn2+ + 0.4991 L-Alanine + 0.2091 GTP + 0.3334 L-Lysine + 0.2342 L-Aspartate + 0.000223 GSH + 0.00376 Sulfate + 0.2874 L-Arginine + 0.1298 CTP + 0.2557 L-Glutamine + 0.2097 L-Serine + 0.000223 TPP + 0.003008 Cu2+ + 0.1493 L-Methionine + 0.1401 UTP + 0.004512 Ca2+ + 0.05523 L-Tryptophan + 0.18 L-Phenylalanine + 0.134 L-Tyrosine + 3.1e-05 Malonyl-CoA + 9.8e-05 Succinyl-CoA + 0.08899 L-Cysteine + 0.000223 Tetrahydrofolate + 0.004512 Cl- + 0.4378 L-Leucine + 0.02481 dATP + 0.03327 Putrescine + 0.0921 L-Histidine + 0.000223 5-10-Methylenetetrahydrofolate + 0.2148 L-Proline + 0.2342 L-Asparagine + 0.003008 Co2+ + 0.4119 L-Valine + 0.2465 L-Threonine + 0.000223 10-Formyltetrahydrofolate + 0.000223 Chorismate + 0.000223 Riboflavin + 0.02561 dGTP + 0.007519 Mg + 0.006744 Spermidine + 0.2823 L-Isoleucine + 0.000223 5-Methyltetrahydrofolate + 0.02561 dCTP + 0.02481 TTP + 0.000223 Siroheme + 5.5e-05 Bactoprenyl diphosphate + 0.006767 Fe2+ + 0.006767 fe3 + 0.001345 two linked disacharide tripeptide murein units (uncrosslinked, middle of chain) + 0.000605 two disacharide linked murein units, tripeptide crosslinked tetrapeptide (A2pm->D-ala) (middle of chain) + 0.005381 two linked disacharide tetrapeptide murein units (uncrosslinked, middle of chain) + 0.005448 two disacharide linked murein units, tetrapeptide corsslinked tetrapeptide (A2pm->D-ala) (middle of chain) + 0.000673 three disacharide linked murein units (tetrapeptide crosslinked tetrapeptide (A2pm->D-ala) & tetrapeptide corsslinked tetrapeptide (A2pm->D-ala)) (middle of chain) => 59.81 ADP + 58.8062 Phosphate + 0.7498 PPi + 59.81 H+ + Biomass